UMP biosynthesis via de novo pathway in Sporolactobacillus inulinus CASD

Class: Pyrimidine metabolism. Proteins placed by automatic annotation (unreviewed entries).

Sub-pathway: (S)-dihydroorotate from bicarbonate
Step 1 of 3: carbamoyl-phosphate synthase (glutamine-hydrolyzing) (EC 6.3.5.5); glutaminase (EC 3.5.1.2). Genes: carA (SINU_11620, A0A0U1QLV9), carA (SINU_04095, A0A0U1QQS7)
  hydrogencarbonate + L-glutamine + 2 ATP + H2O = carbamoyl phosphate + L-glutamate + 2 ADP + phosphate + 2 H(+) [RHEA:18633]
  L-glutamine + H2O = L-glutamate + NH4(+) [RHEA:15889]
Step 1 of 3: carbamoyl-phosphate synthase (glutamine-hydrolyzing) (EC 6.3.5.5); carbamoyl-phosphate synthase (ammonia) (EC 6.3.4.16). Genes: carB (SINU_11625, A0A0U1QMF8), carB (SINU_04100, A0A0U1QQZ2)
  hydrogencarbonate + L-glutamine + 2 ATP + H2O = carbamoyl phosphate + L-glutamate + 2 ADP + phosphate + 2 H(+) [RHEA:18633]
  hydrogencarbonate + NH4(+) + 2 ATP = carbamoyl phosphate + 2 ADP + phosphate + 2 H(+) [RHEA:18029]
Step 2 of 3: aspartate carbamoyltransferase (EC 2.1.3.2). Genes: pyrB (SINU_11615, A0A0U1QLV5)
  carbamoyl phosphate + L-aspartate = N-carbamoyl-L-aspartate + phosphate + H(+) [RHEA:20013]

Sub-pathway: orotate from (S)-dihydroorotate (NAD(+) route)
Step 1 of 1: dihydroorotate dehydrogenase (NAD(+)) (EC 1.3.1.14). Genes: pyrD (SINU_11635, A0A0U1QLV4)
  (S)-dihydroorotate + NAD(+) = orotate + NADH + H(+) [RHEA:13513]
  (S)-dihydroorotate + A = orotate + AH2 [RHEA:18073]
Step 1 of 1: dihydroorotate dehydrogenase (NAD(+)) (EC 1.3.1.14); dihydroorotate oxidase (fumarate) (EC 1.3.98.1). Genes: pyrD (SINU_00270, A0A0U1QT51)
  (S)-dihydroorotate + NAD(+) = orotate + NADH + H(+) [RHEA:13513]
  (S)-dihydroorotate + fumarate = orotate + succinate [RHEA:30059]
  (S)-dihydroorotate + A = orotate + AH2 [RHEA:18073]

Sub-pathway: UMP from orotate
Step 1 of 2: orotate phosphoribosyltransferase (EC 2.4.2.10). Genes: pyrE (SINU_11645, A0A0U1QLW8)
  orotidine 5'-phosphate + diphosphate = orotate + 5-phospho-alpha-D-ribose 1-diphosphate [RHEA:10380]
Step 2 of 2: orotidine-5'-phosphate decarboxylase (EC 4.1.1.23). Genes: pyrF (SINU_11640, A0A0U1QLY2)
  orotidine 5'-phosphate + H(+) = UMP + CO2 [RHEA:11596]

Not placed at a step:
Other members. Genes: pyrK (SINU_11630, A0A0U1QLW2)
